Organism: Populus trichocarpa
Source: MapMan bin assignment (PLAZA 5.0)

Genes assigned to this bin (2):
- LOC7457851 (xyloglucan O-acetyltransferase 1)
- LOC7459060 (xyloglucan O-acetyltransferase 2-like)

MapMan bin: Cell wall organisation > hemicellulose > xyloglucan > modification and degradation > xyloglucan O-acetyltransferase (AXY4)
Identifier: 21.2.1.2.2
Parent bin: Cell wall organisation > hemicellulose > xyloglucan > modification and degradation
